L-serine biosynthesis in Aeromonas hydrophila subsp. hydrophila ATCC 7966

Class: Amino-acid biosynthesis. Proteins placed by automatic annotation (unreviewed entries).

Sub-pathway: L-serine from 3-phospho-D-glycerate
Step 1 of 3: phosphoglycerate dehydrogenase (EC 1.1.1.95); 2-oxoglutarate reductase (EC 1.1.1.399). Genes: AHA_2731 (A0KLT8)
  (2R)-3-phosphoglycerate + NAD(+) = 3-phosphooxypyruvate + NADH + H(+) [RHEA:12641]
  (R)-2-hydroxyglutarate + NAD(+) = 2-oxoglutarate + NADH + H(+) [RHEA:49612]
Step 2 of 3: phosphoserine transaminase (EC 2.6.1.52). Genes: serC (AHA_1978, A0KJQ8)
  O-phospho-L-serine + 2-oxoglutarate = 3-phosphooxypyruvate + L-glutamate [RHEA:14329]
  4-(phosphooxy)-L-threonine + 2-oxoglutarate = (R)-3-hydroxy-2-oxo-4-phosphooxybutanoate + L-glutamate [RHEA:16573]
Step 3 of 3: phosphoserine phosphatase (EC 3.1.3.3). Genes: AHA_3685 (A0KPD9)
  O-phospho-D-serine + H2O = D-serine + phosphate [RHEA:24873]
  O-phospho-L-serine + H2O = L-serine + phosphate [RHEA:21208]
